Organism: Francisella tularensis subsp. tularensis SCHU S4. Proteins placed by automatic annotation (unreviewed entries).

Sub-pathway: isocitrate from oxaloacetate
Step 1 of 2: citrate synthase (unknown stereospecificity) (EC 2.3.3.16); citrate (Si)-synthase (EC 2.3.3.1). Genes: gltA (FTT_0071c, Q5NIJ6)
  oxaloacetate + acetyl-CoA + H2O = citrate + CoA + H(+) [RHEA:16845]
Step 2 of 2: aconitate hydratase (EC 4.2.1.3); 2-methylisocitrate dehydratase (EC 4.2.1.99). Genes: acnA (FTT_0087, Q5NII1)
  citrate = D-threo-isocitrate [RHEA:10336]
  (2S,3R)-3-hydroxybutane-1,2,3-tricarboxylate = 2-methyl-cis-aconitate + H2O [RHEA:17941]

Sub-pathway: succinate from succinyl-CoA (ligase route)
Step 1 of 1: succinate--CoA ligase (ADP-forming) (EC 6.2.1.5); succinate--CoA ligase (GDP-forming) (EC 6.2.1.4). Genes: sucD (FTT_0503c, Q5NHF4)
  succinate + ATP + CoA = succinyl-CoA + ADP + phosphate [RHEA:17661]
  GTP + succinate + CoA = succinyl-CoA + GDP + phosphate [RHEA:22120]

Sub-pathway: fumarate from succinate (eukaryal route)
Step 1 of 1: succinate dehydrogenase (EC 1.3.5.1). Genes: sdhA (FTT_0074, Q5NIJ3)
  a quinone + succinate = fumarate + a quinol [RHEA:40523]

Sub-pathway: (S)-malate from fumarate
Step 1 of 1: fumarate hydratase (EC 4.2.1.2). Genes: fumC (FTT_0306, Q5NHY7)
  (S)-malate = fumarate + H2O [RHEA:12460]

Not placed at a step:
Other members. Genes: sdhD (FTT_0073, Q5NIJ4)

Pathway: tricarboxylic acid cycle (carbohydrate metabolism) in Francisella tularensis subsp. tularensis SCHU S4.
